Organism: Tarenaya hassleriana
Source: MapMan bin assignment (PLAZA 5.0)

Component RFC1 (1):
THA.LOC104810945

Component RFC2 (1):
THA.LOC104809417

Component RFC3 (1):
THA.LOC104824562

Component RFC4 (1):
THA.LOC104800216

Component RFC5 (1):
THA.LOC104800207

MapMan bin: Cell cycle organisation > DNA replication > elongation > DNA-tracking platform > PCNA sliding clamp loader complex
Identifier: 13.2.3.4.2
Parent bin: Cell cycle organisation > DNA replication > elongation > DNA-tracking platform
Child terms with annotated genes: Cell cycle organisation > DNA replication > elongation > DNA-tracking platform > PCNA sliding clamp loader complex > component RFC1 (1); Cell cycle organisation > DNA replication > elongation > DNA-tracking platform > PCNA sliding clamp loader complex > component RFC2 (1); Cell cycle organisation > DNA replication > elongation > DNA-tracking platform > PCNA sliding clamp loader complex > component RFC3 (1); Cell cycle organisation > DNA replication > elongation > DNA-tracking platform > PCNA sliding clamp loader complex > component RFC4 (1); Cell cycle organisation > DNA replication > elongation > DNA-tracking platform > PCNA sliding clamp loader complex > component RFC5 (1)
